Pathway: Ribosome - Apteryx rowi (Okarito brown kiwi)
KEGG pathway arow03010
Organism: Apteryx rowi (Okarito brown kiwi) (Eukaryotes > Animals > Birds > Palaeognathae)
Derived from the reference map by orthology, which does not show that the pathway is active here.
Class: Genetic Information Processing > Translation

## Genes
  MRPS2 (112964287): 28S ribosomal protein S2, mitochondrial isoform X1 [K02967]
  MRPS5 (112973158): 28S ribosomal protein S5, mitochondrial [K02988]
  MRPS6 (112971843): 28S ribosomal protein S6, mitochondrial [K02990]
  MRPS7 (112977693): 28S ribosomal protein S7, mitochondrial [K02992]
  MRPS9 (112967186): 28S ribosomal protein S9, mitochondrial isoform X1 [K02996]
  MRPS10 (112969259): 28S ribosomal protein S10, mitochondrial isoform X1 [K02946]
  MRPS11 (112969866): 28S ribosomal protein S11, mitochondrial [K02948]
  MRPS14 (112964396): 28S ribosomal protein S14, mitochondrial [K02954]
  MRPS15 (112975597): 28S ribosomal protein S15, mitochondrial [K02956]
  MRPS16 (112975453): 28S ribosomal protein S16, mitochondrial isoform X1 [K02959]
  MRPS17 (112978585): 28S ribosomal protein S17, mitochondrial [K02961]
  MRPS18C (112970690): 28S ribosomal protein S18c, mitochondrial isoform X1 [K02963]
  MRPS18A (112973371): 39S ribosomal protein S18a, mitochondrial isoform X1 [K02963]
  MRPS21 (112975517): 28S ribosomal protein S21, mitochondrial isoform X1 [K02970]
  RPS2 (112975370): 40S ribosomal protein S2 [K02981]
  RPS3 (112974063): 40S ribosomal protein S3 isoform X1 [K02985]
  RPS3A (112976699): 40S ribosomal protein S3a [K02984]
  RPS5 (112967226): 40S ribosomal protein S5 [K02989]
  RPS6 (112969838): 40S ribosomal protein S6 [K02991]
  RPS7 (112974054): 40S ribosomal protein S7 [K02993]
  RPS8 (112976000): 40S ribosomal protein S8 isoform X1 [K02995]
  RPS9 (112963775): 40S ribosomal protein S9 [K02997]
  112961485: 40S ribosomal protein S10 isoform X1 [K02947]
  RPS11 (112961297): 40S ribosomal protein S11 [K02949]
  RPS12 (112969459): 40S ribosomal protein S12 [K02951]
  RPS13 (112972442): 40S ribosomal protein S13 [K02953]
  RPS14 (112978141): 40S ribosomal protein S14 [K02955]
  RPS15 (112965668): 40S ribosomal protein S15 [K02958]
  RPS15A (112974272): 40S ribosomal protein S15a [K02957]
  RPS16 (112963272): 40S ribosomal protein S16 isoform X1 [K02960]
  RPS17 (112967288): 40S ribosomal protein S17 [K02962]
  RPS18 (112963737): 40S ribosomal protein S18 [K02964]
  RPS20 (112973084): 40S ribosomal protein S20 [K02969]
  RPS21 (112961928): 40S ribosomal protein S21 isoform X1 [K02971]
  112968334: 40S ribosomal protein S23-like [K02973]
  RPS24 (112961145): 40S ribosomal protein S24 isoform X1 [K02974]
  RPS25 (112962036): 40S ribosomal protein S25 [K02975]
  RPS26 (112961078): 40S ribosomal protein S26 [K02976]
  RPS27L (112971930): 40S ribosomal protein S27-like [K02978]
  RPS27 (112973230): 40S ribosomal protein S27 [K02978]
  RPS27A (112970218): ubiquitin-40S ribosomal protein S27a [K02977]
  RPS28 (112967628): 40S ribosomal protein S28 [K02979]
  RPS29 (112961226): 40S ribosomal protein S29 [K02980]
  FAU (112960984): ubiquitin-like protein fubi and ribosomal protein S30 [K02983]
  112973078: 40S ribosomal protein SA isoform X1 [K02998]
  MRPL1 (112977588): 39S ribosomal protein L1, mitochondrial isoform X1 [K02863]
  MRPL2 (112974411): 39S ribosomal protein L2, mitochondrial [K02886]
  MRPL3 (112977843): 39S ribosomal protein L3, mitochondrial [K02906]
  MRPL4 (112976969): 39S ribosomal protein L4, mitochondrial isoform X1 [K02926]
  MRPL12 (112974794): 39S ribosomal protein L12, mitochondrial [K02935]
  MRPL9 (112974574): 39S ribosomal protein L9, mitochondrial [K02939]
  MRPL10 (112969035): 39S ribosomal protein L10, mitochondrial [K02864]
  MRPL13 (112960953): 39S ribosomal protein L13, mitochondrial isoform X1 [K02871]
  MRPL14 (112973401): 39S ribosomal protein L14, mitochondrial [K02874]
  MRPL15 (112973432): 39S ribosomal protein L15, mitochondrial isoform X1 [K02876]
  MRPL16 (112960830): 39S ribosomal protein L16, mitochondrial [K02878]
  MRPL17 (112976228): 39S ribosomal protein L17, mitochondrial [K02879]
  MRPL18 (112966425): 39S ribosomal protein L18, mitochondrial isoform X1 [K02881]
  MRPL19 (112967208): 39S ribosomal protein L19, mitochondrial [K02884]
  MRPL20 (112970081): 39S ribosomal protein L20, mitochondrial [K02887]
  MRPL21 (112973760): 39S ribosomal protein L21, mitochondrial isoform X1 [K02888]
  MRPL22 (112966479): 39S ribosomal protein L22, mitochondrial [K02890]
  112971230: 39S ribosomal protein L23, mitochondrial-like [K02892]
  MRPL24 (112970005): 39S ribosomal protein L24, mitochondrial isoform X1 [K02895]
  MRPL27 (112977731): 39S ribosomal protein L27, mitochondrial isoform X1 [K02899]
  MRPL28 (112973115): 39S ribosomal protein L28, mitochondrial [K02902]
  MRPL30 (112966214): 39S ribosomal protein L30, mitochondrial [K02907]
  MRPL32 (112971766): 39S ribosomal protein L32, mitochondrial [K02911]
  MRPL33 (112962903): 39S ribosomal protein L33, mitochondrial [K02913]
  MRPL34 (112965642): 39S ribosomal protein L34, mitochondrial [K02914]
  MRPL35 (112965513): 39S ribosomal protein L35, mitochondrial [K02916]
  MRPL36 (112971804): 39S ribosomal protein L36, mitochondrial [K02919]
  RPL3L (112975357): 60S ribosomal protein L3-like isoform X1 [K02925]
  RPL3 (112965734): 60S ribosomal protein L3 [K02925]
  RPL4 (112970019): 60S ribosomal protein L4 [K02930]
  RPL5 (112961851): 60S ribosomal protein L5 isoform X1 [K02932]
  RPL6 (112963348): 60S ribosomal protein L6 [K02934]
  RPL7 (112961272): 60S ribosomal protein L7 isoform X1 [K02937]
  RPL7A (112964247): 60S ribosomal protein L7a [K02936]
  RPL8 (112966806): 60S ribosomal protein L8 [K02938]
  RPL9 (112975363): 60S ribosomal protein L9 [K02940]
  112966705: 60S ribosomal protein L10-like [K02866]
  RPL10A (112961475): 60S ribosomal protein L10a [K02865]
  RPL11 (112964421): 60S ribosomal protein L11 [K02868]
  RPL12 (112963070): 60S ribosomal protein L12 [K02870]
  RPL13 (112975143): 60S ribosomal protein L13 [K02873]
  RPL14 (112967155): 60S ribosomal protein L14 isoform X1 [K02875]
  RPL15 (112966137): 60S ribosomal protein L15 [K02877]
  RPL17 (112978611): 60S ribosomal protein L17 [K02880]
  RPL18A (112968139): 60S ribosomal protein L18a [K02882]
  RPL19 (112969550): 60S ribosomal protein L19 [K02885]
  RPL21 (112970196): 60S ribosomal protein L21 [K02889]
  RPL22 (112975497): 60S ribosomal protein L22 [K02891]
  RPL22L1 (112964156): 60S ribosomal protein L22-like 1 isoform X1 [K02891]
  RPL23 (112969509): 60S ribosomal protein L23 [K02894]
  RPL23A (112960689): 60S ribosomal protein L23a [K02893]
  RPL24 (112973105): 60S ribosomal protein L24 [K02896]
  RSL24D1 (112963630): probable ribosome biogenesis protein RLP24 isoform X1 [K02896]
  RPL26L1 (112964687): 60S ribosomal protein L26-like 1 [K02898]
  RPL27 (112968727): 60S ribosomal protein L27 [K02901]
  RPL27A (112968220): 60S ribosomal protein L27a [K02900]
  RPL30 (112963258): 60S ribosomal protein L30 isoform X1 [K02908]
  RPL31 (112966320): 60S ribosomal protein L31 isoform X1 [K02910]
  RPL32 (112970432): 60S ribosomal protein L32 [K02912]
  RPL34 (112972209): 60S ribosomal protein L34 [K02915]
  RPL35 (112977755): 60S ribosomal protein L35 [K02918]
  RPL35A (112968545): 60S ribosomal protein L35a [K02917]
  RPL36 (112967594): 60S ribosomal protein L36 [K02920]
  RPL37 (112962181): 60S ribosomal protein L37 [K02922]
  RPL37A (112972015): 60S ribosomal protein L37a [K02921]
  RPL38 (112966984): 60S ribosomal protein L38 [K02923]
  112973004: LOW QUALITY PROTEIN: 60S ribosomal protein L39-like [K02924]
  UBA52 (112967753): ubiquitin-60S ribosomal protein L40 [K02927]
  UBC (112962486): polyubiquitin-C [K02927]
  112966296: 60S ribosomal protein L36a [K02929]
  RPLP0 (112970586): 60S acidic ribosomal protein P0 [K02941]
  RPLP1 (112962425): 60S acidic ribosomal protein P1 [K02942]
  RPLP2 (112962688): 60S acidic ribosomal protein P2 [K02943]
  112970800: 5S ribosomal RNA [K01981]
  112963985: 5.8S ribosomal RNA [K01986]
